# Protein processing in endoplasmic reticulum - Patiria miniata (bat star)
KEGG pathway pmin04141
Organism: Patiria miniata (bat star) (Eukaryotes > Animals > other Deuterostomes > Echinoderms)
The steps and any description are KEGG's general ones. This genome's genes are matched to them by orthology.
Only part of this genome's gene assignments is listed here.
Class: Genetic Information Processing > Folding, sorting and degradation

Interactions and regulation (reference wiring, genes placed by orthology)
  119719578 [SVIP] binds 119723131 [VCP].
  119721062 [MAP2K7] activates 119731722 [JNK].

Genes
  119723742: apoptosis regulator BAX [K02159]
  skp1 (119731664): S-phase kinase-associated protein 1 [K03094]
  119729158: translation initiation factor 2 subunit 1 [K03237]
  119733800: E3 ubiquitin-protein ligase RBX1 [K03868; EC 2.3.2.32]
  119721062: mitogen-activated protein kinase kinase 7 [K04431; EC 2.7.12.2]
  119731722: mitogen-activated protein kinase 8/9/10 (c-Jun N-terminal kinase) [K04440; EC 2.7.11.24]
  119744578: ubiquilin [K04523]
  119731683: ubiquitin-conjugating enzyme E2 D [K06689; EC 2.3.2.23]
  mbtps2 (119746198): S2P endopeptidase [K07765; EC 3.4.24.85]
  mbtps1 (119739226): membrane-bound transcription factor site-1 protease [K08653; EC 3.4.21.112]
  119738610: serine/threonine-protein kinase/endoribonuclease IRE1 [K08852; EC 2.7.11.1, 3.1.26.-]
  119722856: protein transport protein SEC61 subunit beta [K09481]
  hspa5 (119720212): endoplasmic reticulum chaperone BiP [K09490; EC 5.6.1.10]
  119745565: DnaJ homolog subfamily A member 1 [K09502]
  dnaja2 (119739203): DnaJ homolog subfamily A member 2 [K09503]
  dnajc3 (119723596): DnaJ homolog subfamily C member 3 [K09523]
  119740963: DnaJ homolog subfamily C member 10 [K09530; EC 1.8.4.-]
  119730250: translocation protein SEC63 [K09540]
  stub1 (119734322): STIP1 homology and U-box containing protein 1 [K09561; EC 2.3.2.27]
  hspbp1 (119724829): hsp70-interacting protein [K09562]
  pdia4 (119745254): protein disulfide-isomerase A4 [K09582; EC 5.3.4.1]
  edem1 (119732667): ER degradation enhancer, mannosidase alpha-like 1 [K10084]
  edem3 (119734391): ER degradation enhancer, mannosidase alpha-like 3 [K10086]
  syvn1 (119742793): E3 ubiquitin-protein ligase synoviolin [K10601; EC 2.3.2.27]
  amfr (119745060): E3 ubiquitin-protein ligase AMFR [K10636; EC 2.3.2.36]
  119723168: UV excision repair protein RAD23 [K10839]
  119726588: protein transport protein SEC61 subunit alpha [K10956]
  119724244: UDP-glucose:glycoprotein glucosyltransferase [K11718; EC 2.4.1.-]
  119743223: ataxin-3 [K11863; EC 3.4.22.-]
  rpn2 (119724790): dolichyl-diphosphooligosaccharide---protein glycosyltransferase subunit 2 (ribophorin II) [K12667]
  ddost (119745864): dolichyl-diphosphooligosaccharide---protein glycosyltransferase subunit DDOST/WBP1 [K12670]
  119723131: transitional endoplasmic reticulum ATPase [K13525]
  119721888: protein transport protein SEC13 [K14004]
  sec31a (119731715): protein transport protein SEC31 [K14005]
  119724916: translocating chain-associated membrane protein 1 [K14010]
  119719578: small VCP/p97-interacting protein [K14014]
  selenos (119736160): selenoprotein S [K14025]
  119733805: dolichyl-diphosphooligosaccharide---protein glycosyltransferase subunit MAGT1/TUSC3 [K19478]
  ostc (119729951): oligosaccharyltransferase complex subunit OSTC [K26501]
